One subsystem of 16bestgem Ectocarpus crouaniorum 2c MALE, a genome-scale metabolic model of Ectocarpus crouaniorum: 6 reactions and 20 genes.

1. (S)-Malate hydro-lyase
   (S)-malate <=> fumarate + H2O  (cytosol)
   Genes: (E_crouaniorum_2c_M_contig13_2458_1) or (E_crouaniorum_2c_M_contig32_9901_1) or (E_crouaniorum_2c_M_contig34_10441_1) or (E_crouaniorum_2c_M_contig39_11417_1)

2. succinate dehydrogenase (ubiquinone)
   an electron-transfer quinone + succinate <=> an electron-transfer quinol + fumarate  (cytosol)
   Genes: (E_crouaniorum_2c_M_contig16_3346_1) or (E_crouaniorum_2c_M_contig19_4624_1) or (E_crouaniorum_2c_M_contig36_10946_1) or (E_crouaniorum_2c_M_contig5_13724_1) or (E_crouaniorum_2c_M_contig2_5692_1)

3. IDH (ambiguous)
   D-threo-isocitrate + NADP+ <=> 2-oxoglutarate + CO2 + NADPH  (cytosol)
   Genes: E_crouaniorum_2c_M_contig5_14032_1

4. (S)-malate:NAD+ oxidoreductase
   (S)-malate + NAD+ <=> oxaloacetate + NADH + H+  (cytosol)
   Genes: (E_crouaniorum_2c_M_contig4_12049_1) or (E_crouaniorum_2c_M_contig31_9759_1 and E_crouaniorum_2c_M_contig11_1734_1) or (E_crouaniorum_2c_M_contig10_1329_1) or (E_crouaniorum_2c_M_contig4_11618_1) or (E_crouaniorum_2c_M_contig31_9759_1) or (E_crouaniorum_2c_M_contig11_1734_1) or (E_crouaniorum_2c_M_contig22_6544_1)

5. Citrate oxaloacetate-lyase ((pro-3S)-CH2COO- -> acetyl-CoA)
   acetyl-CoA + H2O + oxaloacetate => citrate + CoA + H+  (cytosol)
   Genes: (E_crouaniorum_2c_M_contig28_8356_1) or (E_crouaniorum_2c_M_contig23_7004_1)

6. Succinate-semialdehyde:NADP+ oxidoreductase
   succinate semialdehyde + NADP+ + H2O => succinate + NADPH + 2 H+  (cytosol)
   Genes: (E_crouaniorum_2c_M_contig51_14523_1) or (E_crouaniorum_2c_M_contig14_2767_1)

Subsystem: TCA cycle IV (2-oxoglutarate decarboxylase)